MapMan bin: RNA processing > pre-mRNA splicing > spliceosome-associated non-snRNP factor activities > splicing factor (SCL28/30/33)
Species: Punica granatum
Database: MapMan bin assignment (PLAZA 5.0)
Identifier: 16.2.6.2
Parent bin: RNA processing > pre-mRNA splicing > spliceosome-associated non-snRNP factor activities

Genes assigned to this bin (3):
- PGR119G0664
- PGR044G0210
- PGR004G0332
